Organism: Limimonas halophila. Proteins placed by automatic annotation (unreviewed entries).

Sub-pathway: 2-oxobutanoate from pyruvate
Step 1 of 3: (R)-citramalate synthase (EC 2.3.3.21). Genes: SAMN05216241_104133 (A0A1G7QSZ9)
  pyruvate + acetyl-CoA + H2O = (3R)-citramalate + CoA + H(+) [RHEA:19045]

Sub-pathway: L-isoleucine from 2-oxobutanoate
Step 1 of 4: acetolactate synthase (EC 2.2.1.6). Genes: SAMN05216241_10173 (A0A1G7L176), SAMN05216241_101383 (A0A1G7LUW4)
  2 pyruvate + H(+) = (2S)-2-acetolactate + CO2 [RHEA:25249]
Step 2 of 4: ketol-acid reductoisomerase (NADP(+)) (EC 1.1.1.86); ketol-acid reductoisomerase [NAD(P)(+)] (EC 1.1.1.383). Genes: ilvC (SAMN05216241_101384, A0A1G7LUY9)
  (2R)-2,3-dihydroxy-3-methylbutanoate + NADP(+) = (2S)-2-acetolactate + NADPH + H(+) [RHEA:22068]
  (2R,3R)-2,3-dihydroxy-3-methylpentanoate + NADP(+) = (S)-2-ethyl-2-hydroxy-3-oxobutanoate + NADPH + H(+) [RHEA:13493]
Step 3 of 4: dihydroxy-acid dehydratase (EC 4.2.1.9). Genes: ilvD (SAMN05216241_102152, A0A1G7NFQ4)
  (2R,3R)-2,3-dihydroxy-3-methylpentanoate = (S)-3-methyl-2-oxopentanoate + H2O [RHEA:27694]
  (2R)-2,3-dihydroxy-3-methylbutanoate = 3-methyl-2-oxobutanoate + H2O [RHEA:24809]
Step 4 of 4: branched-chain-amino-acid transaminase (EC 2.6.1.42). Genes: ilvE (SAMN05216241_10125, A0A1G7KXM0)
  L-valine + 2-oxoglutarate = 3-methyl-2-oxobutanoate + L-glutamate [RHEA:24813]
  L-isoleucine + 2-oxoglutarate = (S)-3-methyl-2-oxopentanoate + L-glutamate [RHEA:24801]
  L-leucine + 2-oxoglutarate = 4-methyl-2-oxopentanoate + L-glutamate [RHEA:18321]

Pathway: L-isoleucine biosynthesis (amino-acid biosynthesis) in Limimonas halophila.
